Pyridoxal 5'-phosphate biosynthesis in Compostimonas suwonensis

Class: Cofactor biosynthesis. Proteins placed by automatic annotation (unreviewed entries).

Member: pyridoxal 5'-phosphate synthase (glutamine hydrolyzing) (EC 4.3.3.6). Genes: pdxS (CLV54_3287, A0A2M9BBR7)
  aldehydo-D-ribose 5-phosphate + D-glyceraldehyde 3-phosphate + L-glutamine = pyridoxal 5'-phosphate + L-glutamate + phosphate + 3 H2O + H(+) [RHEA:31507]
Member: pyridoxal 5'-phosphate synthase (glutamine hydrolyzing) (EC 4.3.3.6); glutaminase (EC 3.5.1.2). Genes: pdxT (CLV54_3288, A0A2M9BBV2)
  aldehydo-D-ribose 5-phosphate + D-glyceraldehyde 3-phosphate + L-glutamine = pyridoxal 5'-phosphate + L-glutamate + phosphate + 3 H2O + H(+) [RHEA:31507]
  L-glutamine + H2O = L-glutamate + NH4(+) [RHEA:15889]
